A KEGG organism pathway
Organism: Burkholderia gladioli ATCC 10248 (Prokaryotes > Bacteria > Betaproteobacteria > Burkholderia)
Derived from the reference map by orthology, which does not show that the pathway is active here.

## Reactions
2-Bromomaleylacetate => 2-Maleylacetate. 2-Bromomaleylacetate + NADH + H+ <=> 2-Maleylacetate + NAD+ + Bromide (R07781, EC 1.3.1.32). Catalysed by maleylacetate reductase: macA (BM43_4097), macA (BM43_5583).
Bromoxynil => 3,5-Dibromo-4-hydroxybenzamide. Bromoxynil + H2O <=> 3,5-Dibromo-4-hydroxybenzamide (R07780, EC 4.2.1.84). Catalysed by nitrile hydratase subunit beta: BM43_3445.
2-Fluorobenzoate => 2-Fluorocyclohexadiene-cis,cis-1,2-diol-1-carboxylate. 2-Fluorobenzoate + NADH + H+ + Oxygen <=> 2-Fluorocyclohexadiene-cis,cis-1,2-diol-1-carboxylate + NAD+ (R08100, EC 1.14.12.10). Catalysed by benzoate/toluate 1,2-dioxygenase subunit alpha: cbdA (BM43_5501); benzoate/toluate 1,2-dioxygenase subunit beta: benB (BM43_5500); benzoate/toluate 1,2-dioxygenase reductase component: BM43_5499.
2-Fluorobenzoate => 6-Fluorocyclohexadiene-cis,cis-1,2-diol-1-carboxylate. 2-Fluorobenzoate + NADH + H+ + Oxygen <=> 6-Fluorocyclohexadiene-cis,cis-1,2-diol-1-carboxylate + NAD+ (R08101, EC 1.14.12.10). Catalysed by benzoate/toluate 1,2-dioxygenase subunit alpha: cbdA; benzoate/toluate 1,2-dioxygenase subunit beta: benB; benzoate/toluate 1,2-dioxygenase reductase component: BM43_5499.
3-Fluorocatechol => 2-Fluoro-cis,cis-muconate. 3-Fluorocatechol + Oxygen <=> 2-Fluoro-cis,cis-muconate (R08114, EC 1.13.11.1). Catalysed by catechol 1,2-dioxygenase: catA (BM43_5911).
5-Fluoromuconolactone => 2-Maleylacetate. 5-Fluoromuconolactone + H2O <=> 2-Maleylacetate + Hydrofluoric acid (R08120, EC 3.1.1.45). Catalysed by carboxymethylenebutenolidase: BM43_1611, BM43_5808, BM43_6769, clcD (BM43_4149).
4-Fluorocatechol => 3-Fluoro-cis,cis-muconate. 4-Fluorocatechol + Oxygen <=> 3-Fluoro-cis,cis-muconate (R08115, EC 1.13.11.1). Catalysed by catechol 1,2-dioxygenase: catA.
3-Fluoro-cis,cis-muconate <=> 4-Fluoromuconolactone (R08116, EC 5.5.1.1). Catalysed by muconate cycloisomerase: catB (BM43_5910).
4-Fluoromuconolactone => 2-Maleylacetate. 4-Fluoromuconolactone + H2O <=> 2-Maleylacetate + Hydrofluoric acid (R08121, EC 3.1.1.45). Catalysed by carboxymethylenebutenolidase: BM43_1611, BM43_5808, BM43_6769, clcD.
3-Fluorobenzoate => 3-Fluorocyclohexadiene-cis,cis-1,2-diol-1-carboxylate. 3-Fluorobenzoate + NADH + Oxygen + H+ <=> 3-Fluorocyclohexadiene-cis,cis-1,2-diol-1-carboxylate + NAD+ (R08108, EC 1.14.12.10). Catalysed by benzoate/toluate 1,2-dioxygenase subunit alpha: cbdA; benzoate/toluate 1,2-dioxygenase subunit beta: benB; benzoate/toluate 1,2-dioxygenase reductase component: BM43_5499.
3-Fluorocyclohexadiene-cis,cis-1,2-diol-1-carboxylate => 3-Fluorocatechol. 3-Fluorocyclohexadiene-cis,cis-1,2-diol-1-carboxylate + NAD+ <=> 3-Fluorocatechol + NADH + CO2 + H+ (R08111, EC 1.3.1.25). Catalysed by dihydroxycyclohexadiene carboxylate dehydrogenase: BM43_5498.
3-Fluorobenzoate => 5-Fluorocyclohexadiene-cis,cis-1,2-diol-1-carboxylate. 3-Fluorobenzoate + NADH + H+ + Oxygen <=> 5-Fluorocyclohexadiene-cis,cis-1,2-diol-1-carboxylate + NAD+ (R08109, EC 1.14.12.10). Catalysed by benzoate/toluate 1,2-dioxygenase subunit alpha: cbdA; benzoate/toluate 1,2-dioxygenase subunit beta: benB; benzoate/toluate 1,2-dioxygenase reductase component: BM43_5499.
5-Fluorocyclohexadiene-cis,cis-1,2-diol-1-carboxylate => 4-Fluorocatechol. 5-Fluorocyclohexadiene-cis,cis-1,2-diol-1-carboxylate + NAD+ <=> 4-Fluorocatechol + NADH + CO2 + H+ (R08112, EC 1.3.1.25). Catalysed by dihydroxycyclohexadiene carboxylate dehydrogenase: BM43_5498.
4-Fluorobenzoate => 4-Fluorocyclohexadiene-cis,cis-1,2-diol-1-carboxylate. 4-Fluorobenzoate + NADH + H+ + Oxygen <=> 4-Fluorocyclohexadiene-cis,cis-1,2-diol-1-carboxylate + NAD+ (R08110, EC 1.14.12.10). Catalysed by benzoate/toluate 1,2-dioxygenase subunit alpha: cbdA; benzoate/toluate 1,2-dioxygenase subunit beta: benB; benzoate/toluate 1,2-dioxygenase reductase component: BM43_5499.
4-Fluorocyclohexadiene-cis,cis-1,2-diol-1-carboxylate => 4-Fluorocatechol. 4-Fluorocyclohexadiene-cis,cis-1,2-diol-1-carboxylate + NAD+ <=> 4-Fluorocatechol + NADH + CO2 + H+ (R08113, EC 1.3.1.25). Catalysed by dihydroxycyclohexadiene carboxylate dehydrogenase: BM43_5498.

The pathway described above: Fluorobenzoate degradation - Burkholderia gladioli ATCC 10248
KEGG pathway bgo00364
Class: Metabolism > Xenobiotics biodegradation and metabolism
